Pathway: connexin signaling pathway
Species: Mus musculus
Database: Rat Genome Database Pathway Ontology annotations
Identifier: PW:0000334
Parent terms: is a cell-cell signaling pathway
Evidence codes: ISO sequence orthology

Genes annotated directly (4):
- Gja1 (gap junction protein, alpha 1): ISO PMID:15381756
- Gja4 (gap junction protein, alpha 4): ISO PMID:15381756
- Gja5 (gap junction protein, alpha 5): ISO PMID:15381756
- Gjc1 (gap junction protein, gamma 1): ISO PMID:15381756
